A KEGG organism pathway
Organism: Gadus morhua (Atlantic cod) (Eukaryotes > Animals > Fishes > other Teleostei)
Derived from the reference map by orthology, which does not show that the pathway is active here.

[Reactions]
  (Glc)3 (GlcNAc)2 (Man)9 (PP-Dol)1 + Protein asparagine => Dolichyl diphosphate + (Glc)3 (GlcNAc)2 (Man)9 (Asn)1. Protein asparagine + G00008 <=> Dolichyl diphosphate + G00009 (R05976, EC 2.4.99.18). Catalysed by dolichyl-diphosphooligosaccharide---protein glycosyltransferase subunit 4: ost4 (115534058); dolichyl-diphosphooligosaccharide---protein glycosyltransferase: 115535710, 115553491; dolichyl-diphosphooligosaccharide---protein glycosyltransferase subunit 1 (ribophorin I): rpn1 (115556534); dolichyl-diphosphooligosaccharide---protein glycosyltransferase subunit 2 (ribophorin II): rpn2 (115556840); dolichyl-diphosphooligosaccharide---protein glycosyltransferase subunit DAD1/OST2: dad1 (115548885); dolichyl-diphosphooligosaccharide---protein glycosyltransferase subunit DDOST/WBP1: ddost (115547505); dolichyl-diphosphooligosaccharide---protein glycosyltransferase subunit MAGT1/TUSC3: tusc3 (115540183), magt1 (115552217); oligosaccharyltransferase complex subunit OSTC: ostc (115529568); transmembrane protein 258: tmem258 (115551209); dolichyl-diphosphooligosaccharide--protein glycosyltransferase subunit KCP2: krtcap2 (115554075).
  (GlcNAc)2 (Man)9 (Asn)1 => (GlcNAc)2 (Man)8 (Asn)1. H2O + G00011 <=> D-Mannose + G10694 (R06722, EC 3.2.1.209). Catalysed by endoplasmic reticulum Man9GlcNAc2 1,2-alpha-mannosidase: man1b1a (115532187), man1b1b (115545195).
  (GlcNAc)2 (Man)8 (Asn)1 => (GlcNAc)2 (Man)5 (Asn)1. G10694 + 3 H2O <=> G00012 + 3 D-Mannose (R12479, EC 3.2.1.113). Catalysed by mannosyl-oligosaccharide alpha-1,2-mannosidase: man1a2 (115533093), man1a1 (115533895).
  (GlcNAc)3 (Man)5 (Asn)1 => (GlcNAc)3 (Man)3 (Asn)1. G00013 + 2 H2O <=> G00014 + 2 alpha-D-Mannose (R05984, EC 3.2.1.114). Catalysed by alpha-mannosidase II: man2a2 (115550557).
  (GlcNAc)3 (Man)3 (Asn)1 => (GlcNAc)4 (Man)3 (Asn)1. UDP-N-acetyl-D-glucosamine + G00014 <=> UDP + G00015 (R05985, EC 2.4.1.143). Catalysed by alpha-1,6-mannosyl-glycoprotein beta-1,2-N-acetylglucosaminyltransferase: si:ch73-91k6.2 (115534514), mgat2 (115534625).
  Core fucose => (Gal)2 (GlcNAc)4 (LFuc)1 (Man)3 (Asn)1. 2 UDP-D-galactose + Core fucose <=> 2 UDP + G00017 (R05989, EC 2.4.1.38). Catalysed by beta-1,4-galactosyltransferase 1: 115537512, b4galt1l (115552088); beta-1,4-galactosyltransferase 2: b4galt2 (115548359); beta-1,4-galactosyltransferase 3: b4galt3 (115550527), si:dkey-199f5.8 (115554105).
  (Gal)1 (GlcNAc)3 (LFuc)1 (Man)3 (Asn)1 => (Gal)1 (GlcNAc)2 (LFuc)1 (Man)3 (Asn)1. G13057 + H2O <=> N-Acetyl-D-glucosamine + G13058 (R09323, EC 3.2.1.52). Catalysed by hexosaminidase: hexd (115530718).
  UDP-N-acetyl-D-glucosamine + N-Acetyl-D-glucosaminyldiphosphodolichol <=> UDP + N,N'-Chitobiosyldiphosphodolichol (R05970, EC 2.4.1.141). Catalysed by beta-1,4-N-acetylglucosaminyltransferase: alg13 (115539931); beta-1,4-N-acetylglucosaminyltransferase: alg14 (115537049).
  GDP-D-mannose + N,N'-Chitobiosyldiphosphodolichol <=> GDP + G00003 (R05972, EC 2.4.1.142). Catalysed by beta-1,4-mannosyltransferase: alg1 (115531520).
  GDP-D-mannose + G00003 <=> GDP + G00004 (R05973, EC 2.4.1.132). Catalysed by alpha-1,3/alpha-1,6-mannosyltransferase: alg2 (115554066).
  GDP-D-mannose + G00004 <=> GDP + G00005 (R06238, EC 2.4.1.257). Catalysed by alpha-1,3/alpha-1,6-mannosyltransferase: alg2.
  Dolichyl phosphate D-mannose + G00006 <=> Dolichyl phosphate + G10595 (R06258, EC 2.4.1.258). Catalysed by alpha-1,3-mannosyltransferase: alg3 (115548997).
  Dolichyl phosphate D-mannose + G10596 <=> Dolichyl phosphate + G10597 (R06260, EC 2.4.1.260). Catalysed by alpha-1,6-mannosyltransferase: alg12 (115532029).
  Dolichyl phosphate D-mannose + G10597 <=> Dolichyl phosphate + G00007 (R06261, EC 2.4.1.261). Catalysed by alpha-1,2-mannosyltransferase: alg9 (115546678).

[Interactions and regulation (reference wiring, genes placed by orthology)]
  man1b1a/man1b1b is linked to man1a2/man1a1 (relation type not given).
  man2a2 is linked to mgat2/si:ch73-91k6.2 (relation type not given).

[Other genes on the map]
  st3gal3b (115548992): N-acetyllactosaminide alpha-2,3-sialyltransferase (sialyltransferase 6) [K00781; EC 2.4.3.6]
  b4galnt3b (115551233): beta-1,4-N-acetylgalactosaminyltransferase 3 [K09656; EC 2.4.1.244]
  b4galnt4a (115550950): beta-1,4-N-acetylgalactosaminyltransferase 4 [K09657; EC 2.4.1.244]
  115550631: carbohydrate 4-sulfotransferase 8 [K09672; EC 2.8.2.-]
  chst8 (115558697): carbohydrate 4-sulfotransferase 8 [K09672; EC 2.8.2.-]
  hexb (115541523): beta-hexosaminidase subunit beta-like [K12373; EC 3.2.1.52]
  115541524: beta-hexosaminidase subunit beta-like isoform X1 [K12373; EC 3.2.1.52]
  115541527: beta-hexosaminidase subunit beta-like [K12373; EC 3.2.1.52]
  hexa (115550804): beta-hexosaminidase subunit alpha-like [K12373; EC 3.2.1.52]

The pathway described above: Various types of N-glycan biosynthesis - Gadus morhua (Atlantic cod)
KEGG pathway gmh00513
Class: Metabolism > Glycan biosynthesis and metabolism

[Modules complete in this genome]
  N-glycosylation by oligosaccharyltransferase (M00072)
